L-phenylalanine biosynthesis in Pseudomonas alkylphenolica

Class: Amino-acid biosynthesis. Proteins placed by automatic annotation (unreviewed entries).

Sub-pathway: phenylpyruvate from prephenate
Step 1 of 1: prephenate dehydratase (EC 4.2.1.51); chorismate mutase (EC 5.4.99.5). Genes: pheA (GPJ81_07420, A0A6I6HAS0)
  prephenate + H(+) = 3-phenylpyruvate + CO2 + H2O [RHEA:21648]
  chorismate = prephenate [RHEA:13897]
